L-valine biosynthesis in Auxenochlorella protothecoides

Class: Amino-acid biosynthesis. Proteins placed by automatic annotation (unreviewed entries).

Other members. Genes: F751_0932 (A0A087SDB4), F751_2739 (A0A087SPU4)
